Organism: Zobellella denitrificans F13-1, genome GCF_002407485.1 (Gammaproteobacteria); 6 of 37 orthologous groups of one pathway present.

- FlgN, Flagellar biosynthesis/type III secretory pathway chaperone FlgN (COG3418): AN401_RS04375 (WP_096778637.1, 137 aa), AN401_RS15015 (WP_096779794.1, 140 aa)
- MltE, Lytic murein transglycosylase or regulatory protein (may contain LysM/invasin domain), includes type III secretion system proteins IagB/IpgF/YsaH (COG0741): AN401_RS14495 (WP_232513326.1, 627 aa)
- SctG, Type III secretion system pilotin YscW/InvH/MxiM, SctG/YbaY family (COG3126): AN401_RS19870 (WP_157772300.1, 337 aa)
- SctL, Flagellar biosynthesis/Type III secretion system stator protein FliH/YscL/OrgB/HrpE, SctL family (COG1317): AN401_RS04510 (WP_096778649.1, 269 aa), AN401_RS15030 (WP_094041223.1, 231 aa)
- SctN, Flagellar biosynthesis/Type III secretion system ATPase FliI/YscN/InvC/EscN, SctN family (COG1157): AN401_RS04515 (WP_232513435.1, 425 aa), AN401_RS15025 (WP_096779796.1, 444 aa)
- SctQ, Flagellar biosynthesis/Type III secretion system protein FliN/YscQ/SpaO/HrcQ, SctQ family (COG1886): AN401_RS04540 (WP_094039876.1, 136 aa), AN401_RS15085 (WP_094040909.1, 120 aa)
Not found in this genome: LcrH (COG6021), LcrQ (COG6030), SctA (COG6009), SctB (COG6010), SctD (COG6011), SctE (COG5613), SctF (COG6012), SctI (COG6013), SctJ (COG4669), SctK (COG6014), SctO (COG6015), SctP (COG6016), SctR (COG4790), SctS (COG4794), SctT (COG4791), SctU (COG4792), SctV (COG4789), SctW (COG6017), SycN (COG6023), TyeA (COG6024), YlqH (COG2257), YopE (COG6025), YopH (COG5599), YopM (COG4886), YopP (COG6026), YopR (COG6028), YopT (COG6029), YscB (COG6020), YscE (COG6019), YscG (COG6018), YscX (COG6022)

Pathway or system: Type III secretion system.
